Cholesterol biosynthesis III (via desmosterol)

Organism: Oryza glumaepatula
Source: Plant Reactome R-OGU-1119439; GO: obsolete cholesterol biosynthetic process via desmosterol (GO:0033489)

Inferred computationally, by protein orthology, from the curated rice pathway; names of forms and residue numbers follow that pathway's proteins.

Parent pathway: Fatty acid and lipid metabolism

Steps, following the curated links (steps without a link are placed after those that make their inputs):

Step 1: 4,4-dimethyl-5alpha-cholesta-8,24-dien-3-beta-ol+NAD(P)H+O2->4alpha-hydroxymethyl-4beta-methyl-5alpha-cholesta-8,24-dien-3beta-ol+NAD(P)++H2O
4,4-dimethyl-5alpha-cholesta-8,24-dien-3-beta-ol + NAD(P)H + O2 -> 4alpha-hydroxymethyl-4beta-methyl-5alpha-cholesta-8,24-dien-3beta-ol + NAD(P)+ + H2O
Takes place in: cytosol
Where:
  NAD(P)H = any of NADH, NADPH
  NAD(P)+ = any of NAD+, NADP+
Followed by: step 2

Step 2: 4alpha-hydroxymethyl-4beta-methyl-5alpha-cholesta-8,24-dien-3beta-ol+NAD(P)H+O2->4alpha-formyl-4beta-methyl-5alpha-cholesta-8,24-dien-3beta-ol+NAD(P)++H2O
4alpha-hydroxymethyl-4beta-methyl-5alpha-cholesta-8,24-dien-3beta-ol + O2 + NAD(P)H -> 4alpha-formyl-4beta-methyl-5alpha-cholesta-8,24-dien-3beta-ol + NAD(P)+ + 2 H2O
Takes place in: cytosol
Followed by: step 3

Step 3: 4alpha-formyl-4beta-methyl-5alpha-cholesta-8,24-dien-3beta-ol+NAD(P)H+O2->4alpha-carboxy-4beta-methyl-5alpha-cholesta-8,24-dien-3beta-ol+NAD(P)++H2O
4alpha-formyl-4beta-methyl-5alpha-cholesta-8,24-dien-3beta-ol + NAD(P)H + O2 -> 4alpha-carboxy-4beta-methyl-5alpha-cholesta-8,24-dien-3beta-ol + NAD(P)+ + H2O
Takes place in: cytosol
Enzyme or catalyst: Methylsterol monooxygenase, C-4 methylsterol oxidase activity (EC 1.14.18.9)
Where:
  Methylsterol monooxygenase = any of OGLUM11G22980, OGLUM07G00150

Step 4: 4-alpha-methyl zymosterol+NAD(P)H+O2->4alpha-hydroxymethyl-5alpha-cholesta-8,24-dien-3beta-ol+NAD(P)++H2O
4-alpha-methyl zymosterol + NAD(P)H + O2 -> 4alpha-hydroxymethyl-5alpha-cholesta-8,24-dien-3beta-ol + NAD(P)+ + H2O
Takes place in: cytosol
Followed by: step 5

Step 5: 4alpha-hydroxymethyl-5alpha-cholesta-8,24-dien-3beta-ol+NAD(P)H+O2->4alpha-formyl-5alpha-cholesta-8,24-dien-3beta-ol+NAD(P)++H2O
4alpha-hydroxymethyl-5alpha-cholesta-8,24-dien-3beta-ol + NAD(P)H + O2 -> 4alpha-formyl-5alpha-cholesta-8,24-dien-3beta-ol + NAD(P)+ + 2 H2O
Takes place in: cytosol
Followed by: step 6

Step 6: 4alpha-formyl-5alpha-cholesta-8,24-dien-3beta-ol+NAD(P)H+O2->4alpha-carboxy-5alpha-cholesta-8,24-dien-3beta-ol+NAD(P)++H2O
4alpha-formyl-5alpha-cholesta-8,24-dien-3beta-ol + NAD(P)H + O2 -> 4alpha-carboxy-5alpha-cholesta-8,24-dien-3beta-ol + NAD(P)+ + H2O
Takes place in: cytosol

Step 7: Farnesyl-diphosphate farnesyltransferase
FAPP -> PPi + PSQPP
Takes place in: cytosol
Enzyme or catalyst: Squalene synthase, obsolete farnesyl-diphosphate farnesyltransferase activity (EC 2.5.1.21)
Where:
  FAPP = 2-trans,6-trans-farnesyl diphosphate(3-)
  PSQPP = presqualene diphosphate
  Squalene synthase = any of OGLUM07G06140, OGLUM03G37760
Followed by: step 8

Step 8: presqualene diphosphate+NAD(P)H->squalene+NAD(P)++diphosphate
PSQPP + NAD(P)H -> SQNE + NAD(P)+ + PPi
Takes place in: cytosol
Enzyme or catalyst: Squalene synthase, obsolete farnesyl-diphosphate farnesyltransferase activity (EC 2.5.1.21)
Where:
  SQNE = squalene

Step 9: zymosterol->5alpha-cholesta-7,24-dien-3beta-ol
ZSOL -> 5alpha-cholesta-7,24-dien-3beta-ol
Takes place in: cytosol
Enzyme or catalyst: OGLUM01G00250, cholestenol delta-isomerase activity (EC 5.3.3.5)
Where:
  ZSOL = zymosterol

Participating genes (5): OGLUM01G00250, OGLUM03G37760, OGLUM07G00150, OGLUM07G06140, OGLUM11G22980